MapMan bin: Protein homeostasis > ubiquitin-proteasome system > 26S proteasome > 19S regulatory particle > non-ATPase components > regulatory component RPN10
Species: Triticum aestivum
Database: MapMan bin assignment (PLAZA 5.0)
Identifier: 19.2.5.2.2.9
Parent bin: Protein homeostasis > ubiquitin-proteasome system > 26S proteasome > 19S regulatory particle > non-ATPase components

Genes assigned to this bin (3):
- LOC123092794 (26S proteasome non-ATPase regulatory subunit 4 homolog)
- LOC123085192 (26S proteasome non-ATPase regulatory subunit 4 homolog)
- LOC123098091 (26S proteasome non-ATPase regulatory subunit 4 homolog)
